Organism: Corynebacterium crudilactis. Proteins placed by automatic annotation (unreviewed entries).

Member: phosphatidylglycerol--prolipoprotein diacylglyceryl transferase (EC 2.5.1.145). Genes: lgt (ccrud_09135, A0A172QXB8)
  L-cysteinyl-[prolipoprotein] + a 1,2-diacyl-sn-glycero-3-phospho-(1'-sn-glycerol) = an S-1,2-diacyl-sn-glyceryl-L-cysteinyl-[prolipoprotein] + sn-glycerol 1-phosphate + H(+) [RHEA:56712]

Pathway: lipoprotein biosynthesis (diacylglyceryl transfer) (protein modification) in Corynebacterium crudilactis.
